L-proline biosynthesis in Aspergillus flavus NRRL3357

Class: Amino-acid biosynthesis. Proteins placed by automatic annotation (unreviewed entries).

Sub-pathway: L-glutamate 5-semialdehyde from L-glutamate
Step 2 of 2: glutamate-5-semialdehyde dehydrogenase (EC 1.2.1.41). Genes: F9C07_2220168 (A0A7U2R0Y7)
  L-glutamate 5-semialdehyde + phosphate + NADP(+) = L-glutamyl 5-phosphate + NADPH + H(+) [RHEA:19541]

Sub-pathway: L-glutamate 5-semialdehyde from L-ornithine
Step 1 of 1: ornithine aminotransferase (EC 2.6.1.13). Genes: F9C07_4696 (A0A7G5K0M0), F9C07_4777 (A0A7U2QV77)
  a 2-oxocarboxylate + L-ornithine = L-glutamate 5-semialdehyde + an L-alpha-amino acid [RHEA:13877]

Sub-pathway: L-proline from L-glutamate 5-semialdehyde
Step 1 of 1: pyrroline-5-carboxylate reductase (EC 1.5.1.2). Genes: F9C07_2282949 (B8N5R2)
  L-proline + NADP(+) = (S)-1-pyrroline-5-carboxylate + NADPH + 2 H(+) [RHEA:14109]
